Organism: Fusarium odoratissimum. Proteins placed by automatic annotation (unreviewed entries).

Member: lycopene beta-cyclase (EC 5.5.1.19); 15-cis-phytoene synthase (EC 2.5.1.32). Genes: FOC4_g10004998 (N1RQL1)
  all-trans-lycopene = gamma-carotene [RHEA:32219]
  gamma-carotene = all-trans-beta-carotene [RHEA:32239]
  2 (2E,6E,10E)-geranylgeranyl diphosphate = 15-cis-phytoene + 2 diphosphate [RHEA:34475]

Pathway: beta-carotene biosynthesis (carotenoid biosynthesis) in Fusarium odoratissimum.
